Organism: Mus musculus (translated from human by orthology)
Evidence: text mining, prediction, high-throughput screens or automatic expansion of pathway diagrams; not curated as such by hand

Text-mined or predicted regulation:
1. Transcription factors without a cited paper, each regulates transcription of [this gene product]: Myc [ENCODE-proximal]; Stat1, Tfap2c, Znf263 [PAZAR, DoRothEA confidence D]

Target: Gdf2
Identifier: Q9WV56
Protein name: Growth/differentiation factor 2